Mureine biosynthesis in Simkania negevensis Z

Genome GCF_000237205.1 (Chlamydiota); 9 of 11 orthologous groups present.

- MurA, UDP-N-acetylglucosamine enolpyruvyl transferase (COG0766; EC 2.5.1.7): SNE_RS11135 (WP_013944543.1, 452 aa)
  phosphoenolpyruvate + UDP-N-acetyl-alpha-D-glucosamine = UDP-N-acetyl-3-O-(1-carboxyvinyl)-alpha-D-glucosamine + phosphate
- MurB, UDP-N-acetylmuramate dehydrogenase (COG0812; 1.3.1.98): SNE_RS07270 (WP_013943743.1, 293 aa)
  UDP-N-acetyl-alpha-D-muramate + NADP(+) = UDP-N-acetyl-3-O-(1-carboxyvinyl)-alpha-D-glucosamine + NADPH + H(+)
- MurC, UDP-N-acetylmuramate-alanine ligase (COG0773; EC 6.3.2.8): SNE_RS08815 (WP_013944063.1, 428 aa)
  UDP-N-acetyl-alpha-D-muramate + L-alanine + ATP = UDP-N-acetyl-alpha-D-muramoyl-L-alanine + ADP + phosphate + H(+)
- MurD, UDP-N-acetylmuramoylalanine-D-glutamate ligase (COG0771; EC 6.3.2.9): SNE_RS08855 (WP_013944071.1, 391 aa)
  UDP-N-acetyl-alpha-D-muramoyl-L-alanine + D-glutamate + ATP = UDP-N-acetyl-alpha-D-muramoyl-L-alanyl-D-glutamate + ADP + phosphate + H(+)
- MurE, UDP-N-acetylmuramyl tripeptide synthase (COG0769; EC 6.3.2.13): SNE_RS02970 (WP_079891523.1, 506 aa)
  UDP-N-acetyl-alpha-D-muramoyl-L-alanyl-D-glutamate + meso-2,6-diaminopimelate + ATP = UDP-N-acetyl-alpha-D-muramoyl-L-alanyl-gamma-D-glutamyl-meso-2,6-diaminopimelate + ADP + phosphate + H(+)
- MurF, UDP-N-acetylmuramyl pentapeptide synthase (COG0770; EC 6.3.2.10): SNE_RS08865 (WP_013944073.1, 436 aa)
  UDP-N-acetyl-alpha-D-muramoyl-L-alanyl-gamma-D-glutamyl-L-lysine + D-alanyl-D-alanine + ATP = UDP-N-acetyl-alpha-D-muramoyl-L-alanyl-gamma-D-glutamyl-L-lysyl-D-alanyl-D-alanine + ADP + phosphate + H(+)
- Rfe, UDP-N-acetylmuramyl pentapeptide phosphotransferase/UDP-N-acetylglucosamine-1-phosphate transferase (COG0472; EC 2.7.8.13): SNE_RS08860 (WP_013944072.1, 399 aa)
  UDP-N-acetyl-alpha-D-muramoyl-L-alanyl-gamma-D-glutamyl-L-lysyl-D-alanyl-D-alanine + di-trans,octa-cis-undecaprenyl phosphate = Mur2Ac(oyl-L-Ala-gamma-D-Glu-L-Lys-D-Ala-D-Ala)-di-trans,octa-cis-undecaprenyl diphosphate + UMP
- MurG, UDP-N-acetylglucosamine:LPS N-acetylglucosamine transferase (COG0707; EC 2.4.1.227): SNE_RS08840 (WP_013944068.1, 372 aa)
  Mur2Ac(oyl-L-Ala-gamma-D-Glu-L-Lys-D-Ala-D-Ala)-di-trans,octa-cis-undecaprenyl diphosphate + UDP-N-acetyl-alpha-D-glucosamine = beta-D-GlcNAc-(1->4)-Mur2Ac(oyl-L-Ala-gamma-D-Glu-L-Lys-D-Ala-D-Ala)-di-trans,octa-cis-undecaprenyl diphosphate + UDP + H(+)
- DdlA, D-alanine-D-alanine ligase (COG1181; EC 6.3.2.4): SNE_RS05585 (WP_013943388.1, 369 aa), SNE_RS05615 (WP_013943394.1, 814 aa)
  2 D-alanine + ATP = D-alanyl-D-alanine + ADP + phosphate + H(+)
Not found in this genome: MurI (COG0796), Alr (COG0787)
